# Riboflavin metabolism - Desulfomicrobium baculatum
KEGG pathway dba00740
Organism: Desulfomicrobium baculatum (Prokaryotes > Bacteria > Thermodesulfobacteriota > Desulfomicrobium)
Genes are placed on KEGG's reference pathway by orthology. The organism may not use every step.
Class: Metabolism > Metabolism of cofactors and vitamins

Riboflavin biosynthesis, plants and bacteria, GTP => riboflavin/FMN/FAD (module M00125, partly present)
Step 1: GTP => 2,5-Diamino-6-(5-phospho-D-ribosylamino)pyrimidin-4(3H)-one. GTP + 4 H2O <=> Formate + 2,5-Diamino-6-(5-phospho-D-ribosylamino)pyrimidin-4(3H)-one + 2 Orthophosphate (R00425, EC 3.5.4.25). Catalysed by 3,4-dihydroxy 2-butanone 4-phosphate synthase / GTP cyclohydrolase II: Dbac_0060.
Step 2: 2,5-Diamino-6-(5-phospho-D-ribosylamino)pyrimidin-4(3H)-one => 5-Amino-6-(5'-phosphoribosylamino)uracil. 2,5-Diamino-6-(5-phospho-D-ribosylamino)pyrimidin-4(3H)-one + H2O <=> 5-Amino-6-(5'-phosphoribosylamino)uracil + Ammonia (R03459, EC 3.5.4.26). Catalysed by diaminohydroxyphosphoribosylaminopyrimidine deaminase / 5-amino-6-(5-phosphoribosylamino)uracil reductase: Dbac_0062.
Step 3: 5-Amino-6-(5'-phosphoribosylamino)uracil => 5-Amino-6-(5'-phospho-D-ribitylamino)uracil. 5-Amino-6-(5'-phospho-D-ribitylamino)uracil + NADP+ <=> 5-Amino-6-(5'-phosphoribosylamino)uracil + NADPH + H+ (R03458, EC 1.1.1.193). Catalysed by diaminohydroxyphosphoribosylaminopyrimidine deaminase / 5-amino-6-(5-phosphoribosylamino)uracil reductase: Dbac_0062.
Step 4: 5-Amino-6-(5'-phospho-D-ribitylamino)uracil => 5-Amino-6-(1-D-ribitylamino)uracil. Reaction R07280. No gene is listed for this step.
Step 5: New starting compound: D-Ribulose 5-phosphate => L-3,4-Dihydroxybutan-2-one 4-phosphate. D-Ribulose 5-phosphate <=> L-3,4-Dihydroxybutan-2-one 4-phosphate + Formate (R07281, EC 4.1.99.12). Catalysed by 3,4-dihydroxy 2-butanone 4-phosphate synthase: Dbac_0862; 3,4-dihydroxy 2-butanone 4-phosphate synthase / GTP cyclohydrolase II: Dbac_0060.
Step 6: 5-Amino-6-(1-D-ribitylamino)uracil + L-3,4-Dihydroxybutan-2-one 4-phosphate => 6,7-Dimethyl-8-(D-ribityl)lumazine. 5-Amino-6-(1-D-ribitylamino)uracil + L-3,4-Dihydroxybutan-2-one 4-phosphate <=> 6,7-Dimethyl-8-(D-ribityl)lumazine + 2 H2O + Orthophosphate (R04457, EC 2.5.1.78). Catalysed by 6,7-dimethyl-8-ribityllumazine synthase: Dbac_0059.
Step 7: 6,7-Dimethyl-8-(D-ribityl)lumazine => Riboflavin. 2 6,7-Dimethyl-8-(D-ribityl)lumazine <=> Riboflavin + 5-Amino-6-(1-D-ribitylamino)uracil (R00066, EC 2.5.1.9). Catalysed by riboflavin synthase: Dbac_0061.
Step 8: Riboflavin => FMN. ATP + Riboflavin <=> ADP + FMN (R00549, EC 2.7.1.26). Catalysed by riboflavin kinase / FMN adenylyltransferase: Dbac_2972.
Step 9: FMN => FAD. ATP + FMN <=> Diphosphate + FAD (R00161, EC 2.7.7.2). Catalysed by riboflavin kinase / FMN adenylyltransferase: Dbac_2972.

Further reactions
Dimethylallyl phosphate + Reduced FMN => Prenylated FMNH2. Dimethylallyl phosphate + Reduced FMN <=> Prenylated FMNH2 + Orthophosphate (R11225, EC 2.5.1.129). Catalysed by flavin prenyltransferase: Dbac_1232.
Prenol => Dimethylallyl phosphate. Prenol + ATP <=> Dimethylallyl phosphate + ADP (R12897, EC 2.7.1.-). Catalysed by hydroxyethylthiazole kinase: Dbac_0930.

Compounds on the reference map, across all species
FAD; GTP; FMN; D-Ribulose 5-phosphate; Dimethylallyl diphosphate; Riboflavin; Ribitol; Reduced riboflavin; 5-Amino-6-(5'-phosphoribosylamino)uracil; 2,5-Diamino-6-(5-phospho-D-ribosylamino)pyrimidin-4(3H)-one; FADH2; Prenol; Lumichrome; Reduced FMN; Dimethylbenzimidazole; 6,7-Dimethyl-8-(D-ribityl)lumazine; 5-Amino-6-(5'-phospho-D-ribitylamino)uracil; 5-Amino-6-(1-D-ribitylamino)uracil; 7-Hydroxy-6-methyl-8-ribityllumazine; L-3,4-Dihydroxybutan-2-one 4-phosphate; 2-Amino-5-formylamino-6-(5-phospho-D-ribosylamino)pyrimidin-4(3H)-one; 2,5-Diamino-6-(5-phospho-D-ribitylamino)pyrimidin-4(3H)-one; Dimethylallyl phosphate; Prenylated FMNH2

Related pathways
Pentose phosphate pathway; Pentose and glucuronate interconversions; Purine metabolism; Porphyrin metabolism; Terpenoid backbone biosynthesis
